Protoporphyrin-IX biosynthesis in Schistosoma japonicum

Class: Porphyrin-containing compound metabolism. Proteins placed by automatic annotation (unreviewed entries).

Sub-pathway: 5-aminolevulinate from glycine
Step 1 of 1: 5-aminolevulinate synthase (EC 2.3.1.37). Genes: Q5DF98, EWB00_009341 (A0A4Z2CM75)
  succinyl-CoA + glycine + H(+) = 5-aminolevulinate + CO2 + CoA [RHEA:12921]

Sub-pathway: coproporphyrinogen-III from 5-aminolevulinate
Step 1 of 4: porphobilinogen synthase (EC 4.2.1.24). Genes: EWB00_002320 (A0A4Z2DCX6)
  2 5-aminolevulinate = porphobilinogen + 2 H2O + H(+) [RHEA:24064]
Step 4 of 4: uroporphyrinogen decarboxylase (EC 4.1.1.37). Genes: UROD (C1L3V1)
  uroporphyrinogen III + 4 H(+) = coproporphyrinogen III + 4 CO2 [RHEA:19865]

Sub-pathway: protoporphyrin-IX from protoporphyrinogen-IX
Step 1 of 1: protoporphyrinogen oxidase (EC 1.3.3.4). Genes: EWB00_008466 (A0A4Z2CPY0)
  protoporphyrinogen IX + 3 O2 = protoporphyrin IX + 3 H2O2 [RHEA:25576]

Not placed at a step:
Other members. Genes: Hmbs (C1LDH1), Coprox (C1LDW5), Uros (Q5DB19), Q5DDZ8, EWB00_008510 (A0A4Z2CPR4), EWB00_005303 (A0A4Z2D1Z5), EWB00_008870 (A0A4Z2DS45)
